Pectin degradation in Pseudovibrio exalbescens

Class: Glycan metabolism. Proteins placed by automatic annotation (unreviewed entries).

Sub-pathway: 2-dehydro-3-deoxy-D-gluconate from pectin
Step 4 of 5: 5-dehydro-4-deoxy-D-glucuronate isomerase (EC 5.3.1.17). Genes: kduI (A3843_11460, A0A1U7JG53)
  5-dehydro-4-deoxy-D-glucuronate = 3-deoxy-D-glycero-2,5-hexodiulosonate [RHEA:23896]
